# Protein modification > phosphorylation > protein aspartate phosphatase superfamily > FCP phosphatase families > subcluster H/CPL3-4 phosphatase

Organism: Zoysia japonica ssp. nagirizaki
Source: MapMan bin assignment (PLAZA 5.0)

Genes assigned to this bin (3):
- Zjn_sc00007.1.g02030.1.sm.mk
- Zjn_sc00012.1.g10240.1.sm.mkhc
- Zjn_sc00066.1.g02060.1.sm.mk

Identifier: 18.4.26.1.6
Parent bin: Protein modification > phosphorylation > protein aspartate phosphatase superfamily > FCP phosphatase families
